# Protein biosynthesis > ribosome biogenesis > small ribosomal subunit (SSU) > SSU processome > pre-40S ribosomal subunit nuclear assembly > UtpB module > assembly factor (UTP18)

Organism: Prasinoderma coloniale
Source: MapMan bin assignment (PLAZA 5.0)

Genes assigned to this bin (1):
- PRCOL_00000196

Identifier: 17.1.3.2.1.3.1
Parent bin: Protein biosynthesis > ribosome biogenesis > small ribosomal subunit (SSU) > SSU processome > pre-40S ribosomal subunit nuclear assembly > UtpB module
